Protein modification > targeting peptide maturation > mitochondrion > MPP mitochondrial signal peptidase heterodimer > subunit alpha
Erigeron canadensis, MapMan bin assignment (PLAZA 5.0)

Identifier: 18.11.2.2.1
Parent bin: Protein modification > targeting peptide maturation > mitochondrion > MPP mitochondrial signal peptidase heterodimer

Genes assigned to this bin (2):
- ECA234G1024
- ECA236G0631
